UDP-alpha-D-glucuronate biosynthesis in Aureococcus anophagefferens

Class: Nucleotide-sugar biosynthesis. Proteins placed by automatic annotation (unreviewed entries).

Sub-pathway: UDP-alpha-D-glucuronate from UDP-alpha-D-glucose
Step 1 of 1: UDP-glucose 6-dehydrogenase (EC 1.1.1.22). Genes: AURANDRAFT_69716 (F0Y4G2)
  UDP-alpha-D-glucose + 2 NAD(+) + H2O = UDP-alpha-D-glucuronate + 2 NADH + 3 H(+) [RHEA:23596]
